AMP biosynthesis via salvage pathway in Dyadobacter psychrophilus

Class: Purine metabolism. Proteins placed by automatic annotation (unreviewed entries).

Sub-pathway: AMP from ADP
Step 1 of 1: adenylate kinase (EC 2.7.4.3). Genes: adk (SAMN05660293_04860, A0A1T5H4H3)
  AMP + ATP = 2 ADP [RHEA:12973]
